Lipid metabolism > glycerolipid biosynthesis > phosphatidylethanolamine
Glycine max, MapMan bin assignment (PLAZA 5.0)

Identifier: 5.2.4
Parent bin: Lipid metabolism > glycerolipid biosynthesis
Child terms with annotated genes: Lipid metabolism > glycerolipid biosynthesis > phosphatidylethanolamine > CDP-ethanolamine pathway (13); Lipid metabolism > glycerolipid biosynthesis > phosphatidylethanolamine > extramitochondrial phosphatidylserine decarboxylation pathway (3); Lipid metabolism > glycerolipid biosynthesis > phosphatidylethanolamine > mitochondrial phosphatidylserine decarboxylation pathway (11); Lipid metabolism > glycerolipid biosynthesis > phosphatidylethanolamine > lyso-phosphatidylethanolamine acyltransferase (LPEAT) (4)

Lipid metabolism > glycerolipid biosynthesis > phosphatidylethanolamine > CDP-ethanolamine pathway (13):
- LOC100775240 (ethanolamine-phosphate cytidylyltransferase)
- LOC100795577 (histidine decarboxylase-like)
- LOC100793261 (probable ethanolamine kinase)
- LOC100787742 (probable ethanolamine kinase)
- LOC100782910 (choline/ethanolaminephosphotransferase 1)
- LOC100781961 (ethanolamine-phosphate cytidylyltransferase)
- AAPT1 (aminoalcoholphosphotransferase)
- LOC100792053 (aspartate aminotransferase superfamily protein)
- LOC100781665 (serine decarboxylase 1)
- LOC100796401 (ethanolamine-phosphate cytidylyltransferase)
- LOC100804449 (ethanolamine-phosphate cytidylyltransferase)
- LOC100785163 (serine decarboxylase 1)
- LOC100784867 (serine decarboxylase)

Lipid metabolism > glycerolipid biosynthesis > phosphatidylethanolamine > extramitochondrial phosphatidylserine decarboxylation pathway (3):
Glyma.03G071101 Glyma.15G051100 LOC100794517

Lipid metabolism > glycerolipid biosynthesis > phosphatidylethanolamine > mitochondrial phosphatidylserine decarboxylation pathway (11):
- LOC100799669 (protein DGS1, mitochondrial)
- LOC100807909 (MICOS complex subunit MIC60)
- LOC100305538 (protein slowmo homolog)
- LOC100815381 (phosphatidylserine decarboxylase proenzyme 1, mitochondrial)
- LOC100783683 (uncharacterized LOC100783683)
- LOC100779252 (protein DGS1, mitochondrial)
- LOC100527672 (uncharacterized LOC100527672)
- LOC100305982 (uncharacterized protein At4g33100)
- LOC100811372 (phosphatidylserine decarboxylase proenzyme-like)
- LOC100777127 (protein DGS1, mitochondrial)
- LOC100794530 (MICOS complex subunit MIC60)

Lipid metabolism > glycerolipid biosynthesis > phosphatidylethanolamine > lyso-phosphatidylethanolamine acyltransferase (LPEAT) (4):
- LOC100820536 (lysophospholipid acyltransferase LPEAT1)
- LOC100818109 (lysophospholipid acyltransferase LPEAT2)
- LOC100775331 (lysophospholipid acyltransferase LPEAT1)
- LOC100815908 (lysophospholipid acyltransferase LPEAT2)
